Viral life cycle - HIV-1 - Comamonas piscis
KEGG pathway cpis03250
Organism: Comamonas piscis (Prokaryotes > Bacteria > Betaproteobacteria > Comamonas)
The steps and any description are KEGG's general ones. This genome's genes are matched to them by orthology.
Only part of this genome's gene assignments is listed here.
Class: Genetic Information Processing > Information processing in viruses

Genes:
  HS961_10245: peptidyl-prolyl cis-trans isomerase [K03767; EC 5.2.1.8]
